Exopolysaccharide biosynthesis - Rhizobium croatiense
KEGG pathway rct00543
Organism: Rhizobium croatiense (Prokaryotes > Bacteria > Alphaproteobacteria > Rhizobium)
Genes are placed on KEGG's reference pathway by orthology. The organism may not use every step.
Class: Metabolism > Glycan biosynthesis and metabolism

Extracellular polysaccharides or exopolysaccharides (EPS) are diverse macromolecules synthesized by microorganisms and secreted into the surrounding environment. Major parts of biofilms for bacterial communities are formed by exopolysaccharides, such as colonic acid, alginate, Psl polysaccharide, poly-N-acetyl-glucosamine and vibrio polysaccharide. Other examples of EPSs include amylovoran and stewartan in plant-pathogenic bacteria, as well as industrially used xanthan.

Genes:
* PYR68_14465: glycosyltransferase [K16703; EC 2.4.-.-]
* PYR68_14470: polysaccharide pyruvyl transferase family protein [K16710]
* cysE (PYR68_08040): serine O-acetyltransferase [K00640; EC 2.3.1.30]
* cysE (PYR68_16710): serine O-acetyltransferase [K00640; EC 2.3.1.30]
* PYR68_19255: glycosyltransferase family 4 protein [K13657; EC 2.4.1.252]
* PYR68_17510: sugar transferase [K16566]
* PYR68_10230: acyltransferase [K16568]
* PYR68_20890: acyltransferase [K16568]
* PYR68_15025: sugar transferase [K25902]
* PYR68_14505: glucuronosyltransferase [K25903]
* PYR68_14510: glycosyltransferase [K25904]
* PYR68_14490: glycosyltransferase family A protein [K25905]
* PYR68_14450: glycosyltransferase [K25906; EC 2.4.1.-]
* PYR68_14485: glycosyltransferase family 2 protein [K25907]
* PYR68_14480: glycosyltransferase family A protein [K25908]
* PYR68_14455: acyltransferase [K25912]
